Organism: Citrus clementina
Source: MapMan bin assignment (PLAZA 5.0)

Genes assigned to this bin (2):
- LOC18046866 (type III polyketide synthase A)
- LOC18035447 (type III polyketide synthase B)

MapMan bin: Cell wall organisation > sporopollenin > biosynthesis > hydroxyalkyl alpha-pyrone synthase
Identifier: 21.8.1.5
Parent bin: Cell wall organisation > sporopollenin > biosynthesis
